# Protein homeostasis > protein quality control > Hsp90 chaperone system > Hsp90-co-chaperone (P23)

Organism: Zoysia japonica ssp. nagirizaki
Source: MapMan bin assignment (PLAZA 5.0)

Genes assigned to this bin (5):
Zjn_sc00019.1.g03730.1.sm.mkhc, Zjn_sc00119.1.g00650.1.sm.mkhc, Zjn_sc00058.1.g03120.1.sm.mk, Zjn_sc00002.1.g00050.1.sm.mkhc, Zjn_sc00127.1.g00090.1.am.mk

Identifier: 19.1.6.2
Parent bin: Protein homeostasis > protein quality control > Hsp90 chaperone system
